Protein lipoylation via exogenous pathway in Hermetia illucens

Class: Protein modification. Proteins placed by automatic annotation (unreviewed entries).

Other members. Genes: HERILL_LOCUS11149 (A0A7R8UWS4)
